Tricarboxylic acid cycle in Takifugu bimaculatus

Class: Carbohydrate metabolism. Proteins placed by automatic annotation (unreviewed entries).

Sub-pathway: isocitrate from oxaloacetate
Step 2 of 2: aconitate hydratase (EC 4.2.1.3). Genes: fugu_001155 (A0A4Z2CIR0)
  citrate = D-threo-isocitrate [RHEA:10336]

Sub-pathway: succinate from succinyl-CoA (ligase route)
Step 1 of 1: succinate--CoA ligase (ADP-forming) (EC 6.2.1.5); succinate--CoA ligase (GDP-forming) (EC 6.2.1.4). Genes: SUCLG1 (fugu_008404, A0A4Z2B1A3)
  succinate + ATP + CoA = succinyl-CoA + ADP + phosphate [RHEA:17661]
  GTP + succinate + CoA = succinyl-CoA + GDP + phosphate [RHEA:22120]
Step 1 of 1: succinate--CoA ligase (GDP-forming) (EC 6.2.1.4). Genes: SUCLG2 (fugu_004846, A0A4Z2B8U2)
  GTP + succinate + CoA = succinyl-CoA + GDP + phosphate [RHEA:22120]

Sub-pathway: fumarate from succinate (eukaryal route)
Step 1 of 1: succinate dehydrogenase (EC 1.3.5.1). Genes: fugu_006606 (A0A4Z2B451)
  a quinone + succinate = fumarate + a quinol [RHEA:40523]
  (R)-malate + a quinone = enol-oxaloacetate + a quinol [RHEA:79827]
  (S)-malate + a quinone = enol-oxaloacetate + a quinol [RHEA:79831]
Step 1 of 1: succinate dehydrogenase (EC 1.3.5.1). Genes: fugu_009728 (A0A4Z2CDL4)
  a quinone + succinate = fumarate + a quinol [RHEA:40523]
  (R)-malate + a quinone = enol-oxaloacetate + a quinol [RHEA:79827]
  (S)-malate + a quinone = enol-oxaloacetate + a quinol [RHEA:79831]
  a ubiquinone + succinate = a ubiquinol + fumarate [RHEA:13713]
Step 1 of 1: succinate dehydrogenase (EC 1.3.5.1). Genes: fugu_005137 (A0A4Z2B958)
  a quinone + succinate = fumarate + a quinol [RHEA:40523]
  (S)-malate + a quinone = enol-oxaloacetate + a quinol [RHEA:79831]
  (R)-malate + a quinone = enol-oxaloacetate + a quinol [RHEA:79827]

Sub-pathway: (S)-malate from fumarate
Step 1 of 1: fumarate hydratase (EC 4.2.1.2). Genes: fugu_006065 (A0A4Z2B645)
  (S)-malate = fumarate + H2O [RHEA:12460]
